Lysine biosynthesis in Pullulanibacillus KACC 23026

Genome GCF_029094525.1 (Bacilli); 11 of 12 orthologous groups present.

- MetL1, Aspartate kinase (COG0527; EC 2.7.2.4): PU629_RS06140 (WP_275283408.1, 415 aa), PU629_RS15600 (WP_275280981.1, 413 aa)
  L-aspartate + ATP = 4-phospho-L-aspartate + ADP
- Asd, Aspartate-semialdehyde dehydrogenase (COG0136; EC 1.2.1.11): PU629_RS15605 (WP_275284451.1, 332 aa)
  L-aspartate 4-semialdehyde + phosphate + NADP(+) = 4-phospho-L-aspartate + NADPH + H(+)
- DapA, 4-hydroxy-tetrahydrodipicolinate synthase (COG0329; EC 4.3.3.7): PU629_RS13145 (WP_275280524.1, 298 aa), PU629_RS13150 (WP_275280525.1, 295 aa), PU629_RS15595 (WP_275280980.1, 294 aa)
  L-aspartate 4-semialdehyde + pyruvate = (2S,4S)-4-hydroxy-2,3,4,5-tetrahydrodipicolinate + H2O + H(+)
- DapB, 4-hydroxy-tetrahydrodipicolinate reductase (COG0289; EC 1.17.1.8): PU629_RS14360 (WP_275280753.1, 268 aa)
  (1) (S)-2,3,4,5-tetrahydrodipicolinate + NAD(+) + H2O = (2S,4S)-4-hydroxy-2,3,4,5-tetrahydrodipicolinate + NADH + H(+). (2) (S)-2,3,4,5-tetrahydrodipicolinate + NADP(+) + H2O = (2S,4S)-4-hydroxy-2,3,4,5-tetrahydrodipicolinate + NADPH + H(+)
- DapD, Tetrahydrodipicolinate N-succinyltransferase (COG2171; EC 2.3.1.117): PU629_RS16745 (WP_275281187.1, 237 aa)
  (S)-2,3,4,5-tetrahydrodipicolinate + succinyl-CoA + H2O = (S)-2-succinylamino-6-oxoheptanedioate + CoA
- AbgB, N-acetyldiaminopimelate deacetylase (COG1473; EC 3.5.1.47): PU629_RS01005 (WP_275282401.1, 371 aa), PU629_RS04640 (WP_275283108.1, 399 aa), PU629_RS04645 (WP_275283109.1, 397 aa), PU629_RS13175 (WP_275284425.1, 395 aa), PU629_RS16740 (WP_275281186.1, 377 aa), PU629_RS16960 (WP_275281230.1, 397 aa)
  N-acetyl-(2S,6S)-2,6-diaminopimelate + H2O = (2S,6S)-2,6-diaminopimelate + acetate
- DapF, Diaminopimelate epimerase (COG0253; EC 5.1.1.7): PU629_RS05295 (WP_275283237.1, 288 aa)
  (2S,6S)-2,6-diaminopimelate = meso-2,6-diaminopimelate
- LysA, Diaminopimelate decarboxylase (COG0019; EC 4.1.1.20): PU629_RS10595 (WP_275284219.1, 375 aa), PU629_RS14875 (WP_275280849.1, 439 aa)
  meso-2,6-diaminopimelate + H(+) = L-lysine + CO2
- ARO8, 2-aminoadipate aminotransferase (COG1167; EC 2.6.1.39): PU629_RS10325 (WP_275284169.1, 481 aa), PU629_RS13190 (WP_275280532.1, 470 aa)
  L-2-aminoadipate + 2-oxoglutarate = 2-oxoadipate + L-glutamate
- LysX, LysW-2-aminoadipate ligase (COG0189; EC 6.3.2.43): PU629_RS01250 (WP_275282449.1, 274 aa)
  [amino-group carrier protein]-C-terminal-L-glutamate + L-2-aminoadipate + ATP = [amino-group carrier protein]-C-terminal-N-(1,4-dicarboxybutan-1-yl)-L-glutamine + ADP + phosphate + H(+)
- Saccharopine reductase, EC 1.5.1.10 (COG1748): PU629_RS08595 (WP_275283859.1, 389 aa), PU629_RS10600 (WP_275284220.1, 410 aa)
Not found in this genome: Lys2b (COG3320)
